Folate biosynthesis in Candidatus Protochlamydia amoebophila UWE25

Genome GCF_000011565.2 (Chlamydiota); 7 of 9 orthologous groups present.

- FolE, GTP cyclohydrolase I (COG0302; EC 3.5.4.16): PC_RS02185 (WP_011174999.1, 224 aa)
  GTP + H2O = 7,8-dihydroneopterin 3'-triphosphate + formate + H(+)
- NIF3, GTP cyclohydrolase II (COG0327; EC 3.5.4.16): PC_RS05650 (WP_052278664.1, 251 aa)
  GTP + H2O = 7,8-dihydroneopterin 3'-triphosphate + formate + H(+)
- FolB, Dihydroneopterin aldolase (COG1539; EC 4.1.2.25): PC_RS05575 (WP_011175707.1, 262 aa)
  7,8-dihydroneopterin = 6-hydroxymethyl-7,8-dihydropterin + glycolaldehyde
- FolK, 7,8-dihydro-6-hydroxymethylpterin-pyrophosphokinase (COG0801; EC 2.7.6.3): PC_RS01775 (WP_052278627.1, 170 aa)
  6-hydroxymethyl-7,8-dihydropterin + ATP = (7,8-dihydropterin-6-yl)methyl diphosphate + AMP + H(+)
- FolP, Dihydropteroate synthase (COG0294; EC 2.5.1.15): PC_RS07805 (WP_044045203.1, 264 aa)
  (7,8-dihydropterin-6-yl)methyl diphosphate + 4-aminobenzoate = 7,8-dihydropteroate + diphosphate
- FolC, Folylpolyglutamate synthase/Dihydrofolate synthase (COG0285; EC 6.3.2.12;EC 6.3.2.17): PC_RS07780 (WP_011176172.1, 410 aa)
  7,8-dihydropteroate + L-glutamate + ATP = 7,8-dihydrofolate + ADP + phosphate + H(+); (6S)-5,6,7,8-tetrahydrofolyl-(gamma-L-Glu)(n) + L-glutamate + ATP = (6S)-5,6,7,8-tetrahydrofolyl-(gamma-L-Glu)(n+1) + ADP + phosphate + H(+)
- FolA, Dihydrofolate reductase (COG0262; EC 1.5.1.3): PC_RS10960 (WP_181679029.1, 497 aa)
  (6S)-5,6,7,8-tetrahydrofolate + NADP(+) = 7,8-dihydrofolate + NADPH + H(+)
Not found in this genome: FolE2 (COG1469), PhoA (COG1785)
